One subsystem of AGORA2 Bifidobacterium choerinum DSM 20434, a genome-scale metabolic model of Bifidobacterium choerinum DSM 20434, version 2.01: 11 reactions and 9 genes.

reaction | equation | compartment | EC | gene rule | PMID
N-Acetylglucosamine-6-Phosphate Deacetylase | N-acetyl-D-glucosamine 6-phosphate(2-) + H2O -> Acetate + D-Glucosamine 6-phosphate | cytosol | 3.5.1.25 | K312_RS0107790 | -
Glucosamine-6-Phosphate Deaminase | D-Glucosamine 6-phosphate + H2O -> D-Fructose 6-phosphate + Ammonium | cytosol | 3.5.99.6 | K312_RS0107795 | -
Glutamine-Fructose-6-Phosphate Transaminase | D-Fructose 6-phosphate + L-glutamine -> D-Glucosamine 6-phosphate + L-glutamate | cytosol | 2.6.1.16 | K312_RS0100795 | -
Hexosaminidase | N,N-diacetylchitobiose + H2O <-> 2 N-acetyl-D-glucosamine | cytosol | 3.2.1.52 | K312_RS0106140 | -
N-Acetylglucosamine 2-Epimerase | N-acetyl-D-glucosamine <-> N-acetyl-D-mannosamine | cytosol | 5.1.3.8 | K312_RS0107345 | -
UDP-N-Acetylglucosamine Diphosphorylase | N-Acetyl-D-glucosamine 1-phosphate + H+ + UTP -> Diphosphate + UDP-N-acetyl-alpha-D-glucosamine(2-) | cytosol | 2.7.7.23 | K312_RS0104205 and K312_RS0104205 | -
UDP-N-acetylglucosamine 2-epimerase | UDP-N-acetyl-alpha-D-glucosamine(2-) <-> UDP-N-acetyl-D-mannosamine | cytosol | 5.1.3.14 | - | -
beta-1,4-N-acetylmannosaminyltransferase | UDP-N-acetyl-D-mannosamine + Undecaprenyl diphospho N-acetyl-glucosamine <-> N-Acetyl-beta-D-mannosaminyl-1,4-N-acetyl-D- glucosaminyldiphosphoundecaprenol + H+ + UDP | cytosol | 2.4.1.187 | - | -
UDP-N-Acetylglucosamine 4-Epimerase | UDP-N-acetyl-alpha-D-glucosamine(2-) <-> UDP-N-acetyl-D-galactosamine(2-) | cytosol | 5.1.3.7 | K312_RS0104295 | -
UDP-N-acetylglucosamine 1-carboxyvinyltransferase (EC 2.5.1.7) | Phosphoenolpyruvate + UDP-N-acetyl-alpha-D-glucosamine(2-) <-> phosphate + UDP-N-acetyl-3-O-(1-carboxyvinyl)-D-glucosamine | cytosol | 2.5.1.7 | K312_RS0108295 | -
UDPgalactopyranose mutase | UDP-D-galactose(2-) -> UDP-D-galacto-1,4-furanose | cytosol | 5.4.99.9 | K312_RS0108090 | -

Genes: K312_RS0107345, K312_RS0107790, K312_RS0106140, K312_RS0107795, K312_RS0100795, K312_RS0104295, K312_RS0108295, K312_RS0104205, K312_RS0108090

Subsystem: Aminosugar metabolism